Pathway: Nonribosomal peptide structures - Thermococcus nautili
KEGG pathway tnu01054
Organism: Thermococcus nautili (Prokaryotes > Archaea > Methanobacteriota > Thermococcus)
The steps and any description are KEGG's general ones. This genome's genes are matched to them by orthology.
Class: Metabolism > Metabolism of terpenoids and polyketides

Genes:
BD01_0559: Aspartate racemase [K01779; EC 5.1.1.13]
BD01_0540: Aspartate racemase
